Organism: Longimycelium tulufanense. Proteins placed by automatic annotation (unreviewed entries).

Sub-pathway: D-ribose 5-phosphate from beta-D-ribopyranose
Step 2 of 2: ribokinase (EC 2.7.1.15). Genes: rbsK (GCM10012275_03950, A0A8J3C5Y2)
  D-ribose + ATP = D-ribose 5-phosphate + ADP + H(+) [RHEA:13697]

Pathway: D-ribose degradation (carbohydrate metabolism) in Longimycelium tulufanense.
